CTP biosynthesis via salvage pathway in Loigolactobacillus rennini DSM 20253

Class: Pyrimidine metabolism. Proteins placed by automatic annotation (unreviewed entries).

Sub-pathway: CTP from cytidine
Step 1 of 3: uridine/cytidine kinase (EC 2.7.1.48). Genes: udk (FC24_GL001373, A0A0R2D1G4)
  uridine + ATP = UMP + ADP + H(+) [RHEA:16825]
  cytidine + ATP = CMP + ADP + H(+) [RHEA:24674]
